L-arginine degradation via ADI pathway in Companilactobacillus allii

Class: Amino-acid degradation. Proteins placed by automatic annotation (unreviewed entries).

Sub-pathway: carbamoyl phosphate from L-arginine
Step 1 of 2: arginine deiminase (EC 3.5.3.6). Genes: arcA (BTM29_08080, A0A1P8Q3T3)
  L-arginine + H2O = L-citrulline + NH4(+) [RHEA:19597]
